# RNA biosynthesis > DNA-dependent RNA polymerase complexes > RNA polymerase IV complex > subunit NRPD3

Organism: Manihot esculenta
Source: MapMan bin assignment (MapMan store resource 540)

Genes assigned to this bin (2):
- manes.07g076600
- manes.s011800

Identifier: 15.1.4.3
Parent bin: RNA biosynthesis > DNA-dependent RNA polymerase complexes > RNA polymerase IV complex
